(R)-mevalonate biosynthesis in Zostera marina

Class: Metabolic intermediate biosynthesis. Proteins placed by automatic annotation (unreviewed entries).

Sub-pathway: (R)-mevalonate from acetyl-CoA
Step 2 of 3: hydroxymethylglutaryl-CoA synthase (EC 2.3.3.10). Genes: ZOSMA_99G00420 (A0A0K9NH89)
  acetoacetyl-CoA + acetyl-CoA + H2O = (3S)-3-hydroxy-3-methylglutaryl-CoA + CoA + H(+) [RHEA:10188]
Step 3 of 3: hydroxymethylglutaryl-CoA reductase (NADPH) (EC 1.1.1.34). Genes: ZOSMA_132G00260 (A0A0K9PYW8)
  (R)-mevalonate + 2 NADP(+) + CoA = (3S)-3-hydroxy-3-methylglutaryl-CoA + 2 NADPH + 2 H(+) [RHEA:15989]
